Amino acid metabolism > biosynthesis > aspartate family > aspartate-derived amino acids > isoleucine > acetolactate synthase complex
Zostera marina, MapMan bin assignment (PLAZA 5.0)

Identifier: 4.1.2.2.8.3
Parent bin: Amino acid metabolism > biosynthesis > aspartate family > aspartate-derived amino acids > isoleucine
Child terms with annotated genes: Amino acid metabolism > biosynthesis > aspartate family > aspartate-derived amino acids > isoleucine > acetolactate synthase complex > catalytic subunit (1); Amino acid metabolism > biosynthesis > aspartate family > aspartate-derived amino acids > isoleucine > acetolactate synthase complex > regulatory subunit (1)

Amino acid metabolism > biosynthesis > aspartate family > aspartate-derived amino acids > isoleucine > acetolactate synthase complex > catalytic subunit (1):
Zosma05g09790

Amino acid metabolism > biosynthesis > aspartate family > aspartate-derived amino acids > isoleucine > acetolactate synthase complex > regulatory subunit (1):
Zosma05g01530
